Pathway: Folate transport and metabolism - Candidatus Pelagisphaera phototrophica
KEGG pathway ppht04981
Organism: Candidatus Pelagisphaera phototrophica (Prokaryotes > Bacteria > Verrucomicrobiota > Pelagisphaera)
Projected from a reference pathway through KEGG orthologs, so not all of it need apply to this organism.
Class: Organismal Systems > Digestive system

[Genes]
* GA004_03450: dihydrofolate reductase [K00287; EC 1.5.1.3]
* GA004_17615: glycine hydroxymethyltransferase [K00600; EC 2.1.2.1]
* GA004_03455: thymidylate synthase [K00560; EC 2.1.1.45]
* metH (GA004_00660): methionine synthase [K00548; EC 2.1.1.13]
